Path2Models BMID000000142066: Steroid biosynthesis
Organism: Naumovozyma dairenensis (strain ATCC 10597 / BCRC 20456 / CBS 421 / NBRC 0211 / NRRL Y-12639)
23 reactions and 17 genes.
The model assigns no subsystems; reactions are grouped by the KEGG pathway of their KEGG reaction, so a group may be only a fragment of its pathway. Arrows are two-way because the pipeline did not curate directions.

1. R07486 (MNXR17337_i), EC 1.14.21.6, 1.3.3.-
   2 H(+) + 5-dehydroavenasterol <=> avenasterol  (intracellular)
   Genes: ERG3
   KEGG R07486

2. 5alpha-cholest-7-en-3beta-ol, NADH:oxygen 5-oxidoreductase (MNXR15305_i), EC 1.14.21.6
   2 H2O + cholesta-5,7-dien-3beta-ol + NAD(+) <=> H(+) + NADH(2-) + dioxygen + 5alpha-cholest-7-en-3beta-ol  (intracellular)
   Genes: ERG3
   KEGG R03310

3. 5alpha-cholest-7-en-3beta-ol, NADPH:oxygen 5-oxidoreductase (MNXR3339_i), EC 1.14.21.6, 1.3.3.2
   2 H2O + NADP(+) + cholesta-5,7-dien-3beta-ol <=> H(+) + dioxygen + NADPH + 5alpha-cholest-7-en-3beta-ol  (intracellular)
   Genes: ERG3
   KEGG R07215

4. sterol,NADPH:oxygen oxidoreductase (14-methyl cleaving) (MNXR33163_i), EC 1.14.13.70
   4 H2O + formate + 3 NADP(+) + 4α-methyl-5α-ergosta-8,14,24(28)-trien-3β-ol <=> 2 H(+) + obtusifoliol + 3 dioxygen + 3 NADPH  (intracellular)
   Genes: ERG11
   KEGG R05731

5. R07509 (MNXR60427_i), EC 1.14.13.72
   4 H2O + 4α-carboxy-4β-methyl-5α-cholesta-8,24-dien-3β-ol + 3 NADP(+) <=> 2 H(+) + 3 dioxygen + 3 NADPH + 14-demethyllanosterol  (intracellular)
   Genes: ERG25 or NDAI0D04450
   KEGG R07509

6. 4,4-dimethyl-5a-cholesta-8,24-dien-3b-ol:NADP+ D14-oxidoreductase (MNXR1000_i), EC 1.3.1.70
   H(+) + 4,4-dimethyl-5alpha-cholesta-8,14,24-trien-3beta-ol + NADPH <=> NADP(+) + 14-demethyllanosterol  (intracellular)
   Genes: ERG24
   KEGG R05639

7. ergosterol:NADP+ Delta24(24(1))-oxidoreductase (MNXR1022_i), EC 1.3.1.71
   H(+) + ergosta-5,7,22,24(28)-tetraen-3beta-ol + NADPH <=> NADP(+) + ergosterol  (intracellular)
   Genes: ERG4
   KEGG R05641

8. R07506 (MNXR60426_i)
   H(+) + ergosta-5,7,22,24(28)-tetraen-3beta-ol + NADPH <=> NADP(+) + ergosta-5,7,24(28)-trien-3beta-ol  (intracellular)
   Genes: ERG5
   KEGG R07506

9. 5alpha-cholest-7-en-3beta-ol, NAD(P)H:oxygen 5-oxidoreductase (MNXR60425_i), EC 1.14.21.6
   H(+) + ergosta-5,7,24(28)-trien-3beta-ol + NADPH <=> NADP(+) + episterol  (intracellular)
   Genes: ERG3
   KEGG R07505

10. R07497 (MNXR55133_i)
   fecosterol <=> episterol  (intracellular)
   Genes: ERG2
   KEGG R07497

11. R07491 (MNXR60422_i), EC 1.14.21.6
   episterol <=> ergosta-5,7,24(28)-trien-3beta-ol  (intracellular)
   Genes: ERG3
   KEGG R07491

12. R07483 (MNXR34688_i), EC 1.3.1.70
   H(+) + NADPH + 4α-methyl-5α-ergosta-8,14,24(28)-trien-3β-ol <=> NADP(+) + 4α-methyl-5α-ergosta-8,24-dien-3β-ol  (intracellular)
   Genes: ERG24
   KEGG R07483

13. R07494 (MNXR60423_i), EC 1.1.1.170
   CO(2) + 3-dehydro-4-methylzymosterol + NADPH <=> 4α-carboxy-4β-methyl-5α-cholesta-8,24-dien-3β-ol + NADP(+)  (intracellular)
   Genes: ERG26
   KEGG R07494

14. Lanosterol,NADPH:oxygen oxidoreductase (14-methyl cleaving) (MNXR3255_i), EC 1.14.13.70
   2 H(+) + 3 dioxygen + lanosterol + 3 NADPH <=> 4,4-dimethyl-5alpha-cholesta-8,14,24-trien-3beta-ol + 4 H2O + formate + 3 NADP(+)  (intracellular)
   Genes: ERG11
   KEGG R05640

15. 4alpha-methylzymosterol:NADP+ 3-oxidoreductase (MNXR56252_i), EC 1.1.1.270
   H(+) + 3-dehydro-4-methylzymosterol + NADPH <=> 4alpha-methylzymosterol + NADP(+)  (intracellular)
   Genes: ERG27
   KEGG R07495

16. presqualene-diphosphate diphosphate-lyase (reducing, squalene-forming) (MNXR8602_i), EC 1.3.1.-, 1.3.1.96, 2.5.1.21
   H(+) + presqualene diphosphate + NADPH <=> diphosphate(3-) + squalene + NADP(+)  (intracellular)
   Genes: ERG9
   KEGG R02872

17. squalene,NADPH:oxygen oxidoreductase (2,3-epoxidizing) (MNXR4898_i), EC 1.14.13.132, 1.14.99.7
   H(+) + squalene + dioxygen + NADPH <=> (S)-2,3-epoxysqualene + H2O + NADP(+)  (intracellular)
   Genes: ERG1
   KEGG R02874

18. (S)-2,3-Epoxysqualene mutase (cyclizing, lanosterol-forming) (MNXR3256_i), EC 5.4.99.7
   (S)-2,3-epoxysqualene <=> lanosterol  (intracellular)
   Genes: ERG7
   KEGG R03199

19. farnesyl-diphosphate:farnesyl-diphosphate farnesyltransferase (MNXR59177_i), EC 2.5.1.-, 2.5.1.103, 2.5.1.21, 2.5.1.96
   2 Farnesyl diphosphate <=> diphosphate(3-) + presqualene diphosphate  (intracellular)
   Genes: ERG9
   KEGG R00702

20. R07481 (MNXR17333_i), EC 2.1.1.41
   H(+) + S-adenosyl-L-homocysteine + 24-methylenecycloartanol <=> cycloartenol + S-adenosyl-L-methionine  (intracellular)
   Genes: ERG6
   KEGG R07481

21. S-Adenosyl-L-methionine:zymosterol C-methyltransferase (MNXR55901_i), EC 2.1.1.41
   H(+) + fecosterol + S-adenosyl-L-homocysteine <=> S-adenosyl-L-methionine + zymosterol  (intracellular)
   Genes: ERG6
   KEGG R04427

22. cholesterol ester acylhydrolase (MNXR5711_i), EC 3.1.1.13
   H2O + cholesterol ester <=> cholesterol + fatty acid anion  (intracellular)
   Genes: TGL4
   KEGG R01462

23. Acyl-CoA:cholesterol O-acyltransferase (MNXR5661_i), EC 2.3.1.26
   cholesterol + acyl-CoA <=> CoA + cholesterol ester  (intracellular)
   Genes: ARE1 or ARE2
   KEGG R01461